Organism: Phyllobacterium brassicacearum. Proteins placed by automatic annotation (unreviewed entries).

Member: trehalose-phosphatase (EC 3.1.3.12). Genes: otsB (CU102_27645, A0A2P7B2T9), otsB (CU102_14485, A0A2P7BNU8)
  alpha,alpha-trehalose 6-phosphate + H2O = alpha,alpha-trehalose + phosphate [RHEA:23420]

Pathway: trehalose biosynthesis (glycan biosynthesis) in Phyllobacterium brassicacearum.
